# Small cell lung cancer - Saimiri boliviensis boliviensis (Bolivian squirrel monkey)
KEGG pathway sbq05222
Organism: Saimiri boliviensis boliviensis (Bolivian squirrel monkey) (Eukaryotes > Animals > Mammals > Primates)
The steps and any description are KEGG's general ones. This genome's genes are matched to them by orthology.
Class: Human Diseases > Cancer: specific types

## Interactions and regulation (reference wiring, genes placed by orthology)
* Key: -> activation, -| inhibition, => induced expression, =| repressed expression, --- binding, -+- dissociation, ..> indirect effect, -/- lost interaction, ... state change.
* Retinoate/9-cis-Retinoic acid -/- the complex of RXRA/RXRB/RXRG + RARB
* BCL2 -| BAX
* TP53 -/- CDKN1A; GADD45B/GADD45G/GADD45A; BAX; BAK1; DDB2; POLK
* 101033270 [CYC]/101034412 [CYC] -/- CASP9
* CASP9 -/- CASP3
* APAF1 -/- CASP9
* E2F1/E2F2/E2F3 -+- RB1
* the complex of MAX + MYC => the complex of CDK4/CDK6 + CCND1; CKS1B
* the complex of MAX + MYC -| ZBTB17
* ZBTB17 => CDKN2B
* CDKN2B -| the complex of CDK4/CDK6 + CCND1
* the complex of CDK4/CDK6 + CCND1 phosphorylates RB1
* CKS1B -> 101041621 [SKP2]
* 101041621 [SKP2] -| CDKN1B
* CDKN1B -| the complex of CCNE2/CCNE1 + CDK2
* the complex of CCNE2/CCNE1 + CDK2 phosphorylates RB1
* LAMC1 group (LAMC1, LAMB1, LAMA2, LAMA1, FN1, COL4A3, COL4A4, COL4A5, COL4A1, COL4A2, COL4A6, LAMA3, LAMA5, LAMA4, LAMB2, LAMB3, LAMB4, LAMC2, LAMC3, 104650868 [LAMA3_5]) -> the complex of ITGB1 + ITGA2B group (ITGA2B, ITGA2, ITGA3, ITGA6, ITGAV)
* the complex of ITGB1 + ITGA2B group -> PTK2
* PTK2 -> PIK3CB group (PIK3CB, PIK3CA, PIK3CD, PIK3R1, PIK3R2, PIK3R3)
* PIK3CB group is linked to AKT1/AKT2/AKT3 via Phosphatidylinositol-3,4,5-trisphosphate
* AKT1/AKT2/AKT3 -> CHUK/IKBKB/IKBKG (phosphorylation)
* CHUK/IKBKB/IKBKG phosphorylates NFKBIA
* NFKBIA -+- NFKB1/RELA
* NFKB1/RELA => CCND1; BIRC2 group (BIRC2, BIRC3, XIAP, BIRC7); BCL2L1; TRAF1 group (TRAF1, TRAF2, TRAF3, TRAF6, TRAF4, TRAF5); PTGS2; NOS2
* PTEN -/- Phosphatidylinositol-3,4,5-trisphosphate

## Genes
* PIK3CB (101027982): phosphatidylinositol 4,5-bisphosphate 3-kinase catalytic subunit beta isoform isoform X1 [K00922; EC 2.7.1.153]
* PIK3CA (101029768): phosphatidylinositol 4,5-bisphosphate 3-kinase catalytic subunit alpha isoform [K00922; EC 2.7.1.153]
* PIK3CD (101052779): phosphatidylinositol 4,5-bisphosphate 3-kinase catalytic subunit delta isoform isoform X1 [K00922; EC 2.7.1.153]
* PTEN (101039215): phosphatidylinositol 3,4,5-trisphosphate 3-phosphatase and dual-specificity protein phosphatase PTEN [K01110; EC 3.1.3.16, 3.1.3.48, 3.1.3.67]
* FHIT (101053087): bis(5'-adenosyl)-triphosphatase [K01522; EC 3.6.1.29]
* APAF1 (101048222): apoptotic protease-activating factor 1 [K02084]
* CDK4 (101040767): cyclin-dependent kinase 4 [K02089; EC 2.7.11.22]
* CDK6 (101040507): cyclin-dependent kinase 6 [K02091; EC 2.7.11.22]
* BAX (101050177): apoptosis regulator BAX [K02159]
* BCL2 (101051366): apoptosis regulator Bcl-2 [K02161]
* CASP3 (101029697): caspase-3 isoform X1 [K02187; EC 3.4.22.56]
* CDK2 (101053477): cyclin-dependent kinase 2 [K02206; EC 2.7.11.22]
* CKS1B (101033528): cyclin-dependent kinases regulatory subunit 1 [K02219]
* NFKB1 (101035787): nuclear factor NF-kappa-B p105 subunit isoform X1 [K02580]
* PIK3R1 (101032496): phosphatidylinositol 3-kinase regulatory subunit alpha isoform X1 [K02649]
* PIK3R2 (101033359): phosphatidylinositol 3-kinase regulatory subunit beta [K02649]
* PIK3R3 (101050592): phosphatidylinositol 3-kinase regulatory subunit gamma isoform X1 [K02649]
* TRAF1 (101041198): TNF receptor-associated factor 1 [K03172]
* TRAF2 (101035434): TNF receptor-associated factor 2 [K03173; EC 2.3.2.27]
* TRAF3 (101043245): TNF receptor-associated factor 3 [K03174]
* TRAF6 (101033308): TNF receptor-associated factor 6 isoform X1 [K03175; EC 2.3.2.27]
* POLK (101034259): DNA polymerase kappa [K03511; EC 2.7.7.7]
* 101041621: F-box and leucine-rich repeat protein 1 (S-phase kinase-associated protein 2) [K03875]
* MYC (101047066): myc proto-oncogene protein isoform X2 [K04377]
* CASP9 (101051525): caspase-9 isoform X1 [K04399; EC 3.4.22.62]
* GADD45B (101030208): growth arrest and DNA damage-inducible protein GADD45 beta [K04402]
* GADD45G (101039106): growth arrest and DNA damage-inducible protein GADD45 gamma [K04402]
* GADD45A (101047513): growth arrest and DNA damage-inducible protein GADD45 alpha [K04402]
* TP53 (101043647): cellular tumor antigen p53 [K04451]
* MAX (101027820): protein max isoform X2 [K04453]
* AKT1 (101034861): RAC-alpha serine/threonine-protein kinase [K04456; EC 2.7.11.1]
* AKT2 (101040766): RAC-beta serine/threonine-protein kinase isoform X1 [K04456; EC 2.7.11.1]
* AKT3 (101045714): RAC-gamma serine/threonine-protein kinase isoform X1 [K04456; EC 2.7.11.1]
* CHUK (101044006): inhibitor of nuclear factor kappa-B kinase subunit alpha [K04467; EC 2.7.11.10]
* CCND1 (101047858): G1/S-specific cyclin-D1 isoform X1 [K04503]
* BCL2L1 (101039294): bcl-2-like protein 1 isoform X1 [K04570]
* CDKN2B (101030939): cyclin-dependent kinase 4 inhibitor B [K04685]
* XIAP (101031174): E3 ubiquitin-protein ligase XIAP [K04725; EC 2.3.2.27]
* NFKBIA (101048714): NF-kappa-B inhibitor alpha [K04734]
* RELA (101035406): transcription factor p65 [K04735]
* LAMC1 (101037029): laminin subunit gamma-1 [K05635]
* LAMB1 (101045731): laminin subunit beta-1 [K05636]
* LAMA2 (101032961): laminin subunit alpha-2 isoform X1 [K05637]
* LAMA1 (101041079): laminin subunit alpha-1 [K05637]
* FN1 (101045340): fibronectin isoform X10 [K05717]
* ITGB1 (101040620): integrin beta-1 isoform X1 [K05719]
* PTK2 (101052217): focal adhesion kinase 1 [K05725; EC 2.7.10.2]
* COL4A3 (101034927): collagen alpha-3(IV) chain isoform X1 [K06237]
* COL4A4 (101035241): collagen alpha-4(IV) chain [K06237]
* COL4A5 (101035708): collagen alpha-5(IV) chain isoform X3 [K06237]
* COL4A1 (101038957): collagen alpha-1(IV) chain [K06237]
* COL4A2 (101044518): collagen alpha-2(IV) chain [K06237]
* COL4A6 (101051846): collagen alpha-6(IV) chain [K06237]
* LAMA3 (101042136): laminin subunit alpha-3 isoform X1 [K06240]
* LAMA5 (101046958): laminin subunit alpha-5 [K06240]
* 104650868: laminin subunit alpha-3-like [K06240]
* LAMA4 (101054093): laminin subunit alpha-4 [K06241]
* LAMB2 (101027384): laminin subunit beta-2 [K06243]
* LAMB3 (101041547): laminin subunit beta-3 [K06244]
* LAMB4 (101050272): laminin subunit beta-4 [K06245]
* LAMC2 (101035864): laminin subunit gamma-2 [K06246]
* LAMC3 (101054103): laminin subunit gamma-3 [K06247]
* ITGA2B (101031876): integrin alpha-IIb [K06476]
* ITGA2 (101041311): integrin alpha-2 [K06481]
* ITGA3 (101050876): integrin alpha-3 [K06482]
* ITGA6 (101045102): integrin alpha-6 isoform X2 [K06485]
* ITGAV (101032614): integrin alpha-V [K06487]
* RB1 (101038309): retinoblastoma-associated protein [K06618]
* E2F3 (101034207): transcription factor E2F3 isoform X1 [K06620]
* CDKN1B (101030975): cyclin-dependent kinase inhibitor 1B [K06624]
* CDKN1A (101041919): cyclin-dependent kinase inhibitor 1 isoform X2 [K06625]
* CCNE2 (101036684): G1/S-specific cyclin-E2 [K06626]
* CCNE1 (101052282): G1/S-specific cyclin-E1 [K06626]
* IKBKB (101052971): inhibitor of nuclear factor kappa-B kinase subunit beta [K07209; EC 2.7.11.10]
* IKBKG (101043425): NF-kappa-B essential modulator isoform X1 [K07210]
* RXRA (101044148): retinoic acid receptor RXR-alpha [K08524]
* RXRB (101040304): retinoic acid receptor RXR-beta isoform X1 [K08525]
* RXRG (101040247): retinoic acid receptor RXR-gamma isoform X1 [K08526]
* RARB (101053144): retinoic acid receptor beta isoform X2 [K08528]
* 101033270: cytochrome c [K08738]
* 101034412: cytochrome c [K08738]
* E2F2 (101042612): transcription factor E2F2 [K09389]
* TRAF4 (101050448): TNF receptor-associated factor 4 [K09848]
* TRAF5 (101031994): TNF receptor-associated factor 5 isoform X1 [K09849]
* DDB2 (101027903): DNA damage-binding protein 2 isoform X2 [K10140]
* ZBTB17 (101048455): zinc finger and BTB domain-containing protein 17 isoform X4 [K10500]
* PTGS2 (101027603): prostaglandin G/H synthase 2 [K11987; EC 1.14.99.1]
* NOS2 (101041016): nitric oxide synthase, inducible isoform X1 [K13241; EC 1.14.13.39]
* BAK1 (101041291): bcl-2 homologous antagonist/killer [K14021]
* BIRC2 (101027816): baculoviral IAP repeat-containing protein 2 isoform X1 [K16060]
* BIRC3 (101043827): baculoviral IAP repeat-containing protein 3 [K16060]
* BIRC7 (101028078): baculoviral IAP repeat-containing protein 7 isoform X1 [K16061]
* E2F1 (101029045): transcription factor E2F1 [K17454]
